One subsystem of phaeogem Undaria pinnatifida, a genome-scale metabolic model of Undaria pinnatifida: 3 reactions and 10 genes.

- ATP + H+ + sulfate <=> adenosine 5'-phosphosulfate + diphosphate in the cytosol. ATP:sulfate adenylyltransferase, encoded by (UNPIN1044CG0010) or (UNPIN0011CG0080) or (UNPIN1906CG0020 and UNPIN1391CG0010) or (UNPIN0527CG0020) or (UNPIN0811CG0070).
- adenosine 5'-phosphosulfate + a reduced thioredoxin => 2 H+ + sulfite + AMP + an oxidized thioredoxin in the cytosol. AMP,sulfite:thioredoxin-disulfide oxidoreductase (adenosine-5'-phosphosulfate-forming), encoded by UNPIN0120CG0180.
- sulfite + 3 NADPH + 5 H+ => hydrogen sulfide + 3 NADP+ + 3 H2O in the cytosol. hydrogen-sulfide:NADP+ oxidoreductase, encoded by (UNPIN0913CG0030 and UNPIN0611CG0130 and UNPIN0913CG0040) or (UNPIN0611CG0130 and UNPIN0913CG0040).

Subsystem: assimilatory sulfate reduction III